Protein biosynthesis > organelle machinery > plastidial ribosome
Glycine max, MapMan bin assignment (PLAZA 5.0)

Identifier: 17.7.2
Parent bin: Protein biosynthesis > organelle machinery
Child terms with annotated genes: Protein biosynthesis > organelle machinery > plastidial ribosome > large ribosomal subunit proteome (50); Protein biosynthesis > organelle machinery > plastidial ribosome > small ribosomal subunit proteome (33); Protein biosynthesis > organelle machinery > plastidial ribosome > plastidial ribosome-associated proteins (13)

Protein biosynthesis > organelle machinery > plastidial ribosome > large ribosomal subunit proteome (50):
- LOC100778569 (50S ribosomal protein L18, chloroplastic)
- LOC100803701 (50S ribosomal protein L4, chloroplastic)
- LOC100500279 (uncharacterized LOC100500279)
- LOC100305981 (50S ribosomal protein L13)
- LOC100779016 (50S ribosomal protein L17, chloroplastic)
- LOC100808549 (50S ribosomal protein L1, chloroplastic)
- LOC100527016 (50S ribosomal protein 5, chloroplastic-like)
- LOC100500433 (50S ribosomal protein L34)
- LOC100500009 (putative 50S ribosomal protein L24)
- LOC100819124 (50S ribosomal protein L1, chloroplastic)
- LOC100527321 (uncharacterized LOC100527321)
- rpl33 (ribosomal protein L33)
- LOC100527233 (putative 50S ribosomal protein L29, chloroplastic)
- LOC100499959 (uncharacterized LOC100499959)
- LOC100809897 (50S ribosomal protein L3, chloroplastic-like)
- LOC100305741 (uncharacterized LOC100305741)
- Glyma.15G239000
- LOC100305559 (50S ribosomal protein L35)
- LOC100790380 (50S ribosomal protein L4, chloroplastic)
- LOC100527134 (uncharacterized LOC100527134)
- LOC100818896 (50S ribosomal protein L5, chloroplastic-like)
- LOC100800454 (50S ribosomal protein L12, chloroplastic)
- LOC100499659 (uncharacterized LOC100499659)
- LOC100306308 (50S ribosomal protein L18, chloroplastic)
- LOC100306183 (50S ribosomal protein L15, chloroplastic)
- LOC100305649 (uncharacterized LOC100305649)
- LOC100306643 (uncharacterized LOC100306643)
- LOC100500099 (uncharacterized LOC100500099)
- LOC100815200 (50S ribosomal protein L27, chloroplastic)
- LOC100779891 (50S ribosomal protein L12, chloroplastic)
- LOC100805806 (50S ribosomal protein 6, chloroplastic)
- Glyma.18G193100
- LOC547945 (50S ribosomal protein L22, chloroplastic)
- LOC100306481 (uncharacterized LOC100306481)
- LOC100779839 (50S ribosomal protein L6, chloroplastic)
- Glyma.13G000900
- LOC100801145 (50S ribosomal protein L27, chloroplastic)
- Glyma.13G155300
- LOC100804320 (50S ribosomal protein L28, chloroplastic-like)
- LOC100500328 (uncharacterized LOC100500328)
- LOC100800193 (50S ribosomal protein L5, chloroplastic)
- LOC100801236 (50S ribosomal protein L6, chloroplastic)
- LOC100791748 (50S ribosomal protein L10, chloroplastic)
- LOC100526907 (50S ribosomal protein L34)
- LOC100306424 (uncharacterized LOC100306424)
- Glyma.12G232100
- LOC100795152 (putative 50S ribosomal protein L21, chloroplastic)
- LOC100782305 (50S ribosomal protein L31, chloroplastic-like)
- LOC100802392 (50S ribosomal protein L3, chloroplastic)
- LOC100500390 (50S ribosomal protein L9, chloroplastic)

Protein biosynthesis > organelle machinery > plastidial ribosome > small ribosomal subunit proteome (33):
- LOC100789205 (30S ribosomal protein S17, chloroplastic)
- LOC100499656 (30S ribosomal protein S20, chloroplastic)
- LOC100305490 (uncharacterized LOC100305490)
- LOC100777605 (30S ribosomal protein S21, chloroplastic)
- LOC100790222 (30S ribosomal protein S21, chloroplastic)
- LOC100305975 (uncharacterized LOC100305975)
- Glyma.12G232200
- Glyma.15G238900
- LOC100811197 (RNA recognition motif (RRM) domain-containing protein)
- LOC100782488 (30S ribosomal protein S17, chloroplastic)
- RSP13 (ribosomal protein S13)
- LOC100812847 (30S ribosomal protein S1, chloroplastic-like)
- LOC100820232 (30S ribosomal protein S5)
- Glyma.16G088900
- LOC100811697 (30S ribosomal protein S9)
- LOC100810511 (30S ribosomal protein S1)
- LOC100780245 (30S ribosomal protein S21, chloroplastic)
- LOC100806905 (30S ribosomal protein S1)
- LOC100499902 (30S ribosomal protein S13, chloroplastic)
- LOC100786192 (30S ribosomal protein S20, chloroplastic-like)
- LOC100812464 (30S ribosomal protein S21, chloroplastic)
- LOC102661132 (30S ribosomal protein S21, chloroplastic)
- LOC100805197 (30S ribosomal protein S31, chloroplastic-like)
- Glyma.15G248550
- LOC100783567 (RNA recognition motif (RRM) domain-containing protein)
- LOC100306266 (uncharacterized LOC100306266)
- Glyma.01G153400
- LOC100500072 (uncharacterized LOC100500072)
- LOC100526953 (uncharacterized LOC100526953)
- LOC100783058 (30S ribosomal protein S31, chloroplastic)
- LOC100306286 (putative 30S ribosomal protein S10, chloroplastic)
- LOC100500355 (30S ribosomal protein S13)
- LOC100787105 (30S ribosomal protein S5)

Protein biosynthesis > organelle machinery > plastidial ribosome > plastidial ribosome-associated proteins (13):
- Glyma.02G149402
- LOC100305469 (uncharacterized LOC100305469)
- LOC100500408 (uncharacterized LOC100500408)
- LOC100784201 (DAR GTPase 3, chloroplastic-like)
- LOC100784915 (30S ribosomal protein 1, chloroplastic-like)
- LOC100796145 (small ribosomal subunit biogenesis GTPase RsgA 1, mitochondrial)
- LOC100797224 (DAR GTPase 3, chloroplastic)
- LOC100801862 (small ribosomal subunit biogenesis GTPase RsgA 1, mitochondrial)
- LOC100802895 (protein PALE CRESS, chloroplastic)
- LOC100803327 (ribosome-binding factor PSRP1, chloroplastic)
- LOC100808311 (adhesion G protein-coupled receptor B1)
- LOC100812407 (probable ribosome-binding factor A, chloroplastic)
- LOC100814232 (uncharacterized LOC100814232)
